Methane metabolism in unclassified Mediterranea (metagenomic species pangenome msp_1278)
Subsystem of Gut microbiome atlas model msp_1278, a genome-scale metabolic model of unclassified Mediterranea (metagenomic species pangenome msp_1278). It holds 5 reactions.
The model file names no subsystems; reactions are grouped by the subsystem or pathway that their identifiers have in BiGG, VMH, KEGG or MetaCyc, so a group may be only a fragment of its pathway.

1. S-Formylglutathione hydrolase (rxn00377), EC 3.1.2.12
   H2O + S-Formylglutathione -> GSH + Formate + H+  (cytosol)

2. Formate:NADP+ oxidoreductase (rxn00103), EC 1.2.1.43
   NADP + Formate -> NADPH + CO2  (cytosol)

3. ATP:D-fructose-6-phosphate 1-phosphotransferase (rxn00545), EC 2.7.1.11
   ATP + D-fructose-6-phosphate -> ADP + D-fructose-1,6-bisphosphate  (cytosol)

4. D-Fructose-1,6-bisphosphate 1-phosphohydrolase (rxn00549), EC 3.1.3.11
   H2O + D-fructose-1,6-bisphosphate -> Phosphate + H+ + D-fructose-6-phosphate  (cytosol)

5. D-Fructose-1,6-bisphosphate D-glyceraldehyde-3-phosphate-lyase (rxn00786), EC 4.1.2.13
   D-fructose-1,6-bisphosphate <-> Glycerone-phosphate + Glyceraldehyde3-phosphate  (cytosol)